NAD(+) biosynthesis in Leptospira johnsonii

Class: Cofactor biosynthesis. Proteins placed by automatic annotation (unreviewed entries).

Sub-pathway: iminoaspartate from L-aspartate (oxidase route)
Step 1 of 1: L-aspartate oxidase (EC 1.4.3.16). Genes: nadB (LPTSP1_16640, A0A2P2D2H4)
  L-aspartate + O2 = iminosuccinate + H2O2 [RHEA:25876]

Sub-pathway: quinolinate from iminoaspartate
Step 1 of 1: quinolinate synthase (EC 2.5.1.72). Genes: nadA (LPTSP1_21920, A0A2P2D3L9)
  iminosuccinate + dihydroxyacetone phosphate = quinolinate + phosphate + 2 H2O + H(+) [RHEA:25888]

Sub-pathway: nicotinate D-ribonucleotide from quinolinate
Step 1 of 1: nicotinate-nucleotide diphosphorylase (carboxylating) (EC 2.4.2.19). Genes: nadC (LPTSP1_11550, A0A2P2D0P8)
  nicotinate beta-D-ribonucleotide + CO2 + diphosphate = quinolinate + 5-phospho-alpha-D-ribose 1-diphosphate + 2 H(+) [RHEA:12733]

Sub-pathway: deamido-NAD(+) from nicotinate D-ribonucleotide
Step 1 of 1: nicotinate-nucleotide adenylyltransferase (EC 2.7.7.18). Genes: nadD (LPTSP1_13140, A0A2P2D104)
  nicotinate beta-D-ribonucleotide + ATP + H(+) = deamido-NAD(+) + diphosphate [RHEA:22860]

Sub-pathway: NAD(+) from deamido-NAD(+) (L-Gln route)
Step 1 of 1: NAD(+) synthase (glutamine-hydrolyzing) (EC 6.3.5.1). Genes: nadE (LPTSP1_10230, A0A2P2D060)
  deamido-NAD(+) + L-glutamine + ATP + H2O = L-glutamate + AMP + diphosphate + NAD(+) + H(+) [RHEA:24384]
